Organism: Pedobacter aquae. Proteins placed by automatic annotation (unreviewed entries).

Member: glycine hydroxymethyltransferase (EC 2.1.2.1). Genes: glyA (FYC62_11500, A0A5C0VJD6)
  (6R)-5,10-methylene-5,6,7,8-tetrahydrofolate + glycine + H2O = (6S)-5,6,7,8-tetrahydrofolate + L-serine [RHEA:15481]
Member: methenyltetrahydrofolate cyclohydrolase (EC 3.5.4.9); methylenetetrahydrofolate dehydrogenase (NADP(+)) (EC 1.5.1.5). Genes: folD (FYC62_05610, A0A5C0VGL9)
  (6R)-5,10-methenyltetrahydrofolate + H2O = (6R)-10-formyltetrahydrofolate + H(+) [RHEA:23700]
  (6R)-5,10-methylene-5,6,7,8-tetrahydrofolate + NADP(+) = (6R)-5,10-methenyltetrahydrofolate + NADPH [RHEA:22812]

Pathway: tetrahydrofolate interconversion (one-carbon metabolism) in Pedobacter aquae.
